Cysteine biosynthesis in Natribaculum luteum IBRC-M 10912

Genome GCF_023008545.1 (Euryarchaeota); 3 of 8 orthologous groups present.

- CysH, Phosphoadenylyl sulfate (PAPS) reductase (COG0175; EC 1.8.4.8): MU558_RS14175 (WP_246967335.1, 323 aa)
  [thioredoxin]-disulfide + sulfite + adenosine 3',5'-bisphosphate + 2 H(+) = [thioredoxin]-dithiol + 3'-phosphoadenylyl sulfate
- CysE, Serine acetyltransferase (COG1045; EC 2.3.1.30): MU558_RS16935 (WP_246969520.1, 186 aa)
  L-serine + acetyl-CoA = O-acetyl-L-serine + CoA
- CysK, Cysteine synthase (COG0031; EC 2.5.1.47): MU558_RS15945 (WP_246968690.1, 328 aa), MU558_RS18775 (WP_246970726.1, 326 aa)
  O-acetyl-L-serine + hydrogen sulfide = L-cysteine + acetate
Not found in this genome: CysN (COG2895), MET3 (COG2046), CysC (COG0529), CysJ (COG0369), CysI (COG0155)
